IMP biosynthesis via de novo pathway in Rhodohalobacter mucosus

Class: Purine metabolism. Proteins placed by automatic annotation (unreviewed entries).

Sub-pathway: IMP from 5-formamido-1-(5-phospho-D-ribosyl)imidazole-4-carboxamide
Step 1 of 1: IMP cyclohydrolase (EC 3.5.4.10); phosphoribosylaminoimidazolecarboxamide formyltransferase (EC 2.1.2.3). Genes: purH (DDZ15_15675, A0A316TSG0)
  IMP + H2O = 5-formamido-1-(5-phospho-D-ribosyl)imidazole-4-carboxamide [RHEA:18445]
  (6R)-10-formyltetrahydrofolate + 5-amino-1-(5-phospho-beta-D-ribosyl)imidazole-4-carboxamide = 5-formamido-1-(5-phospho-D-ribosyl)imidazole-4-carboxamide + (6S)-5,6,7,8-tetrahydrofolate [RHEA:22192]

Sub-pathway: N(1)-(5-phospho-D-ribosyl)glycinamide from 5-phospho-alpha-D-ribose 1-diphosphate
Step 1 of 2: amidophosphoribosyltransferase (EC 2.4.2.14). Genes: purF (DDZ15_14945, A0A316TNX7)
  5-phospho-beta-D-ribosylamine + L-glutamate + diphosphate = 5-phospho-alpha-D-ribose 1-diphosphate + L-glutamine + H2O [RHEA:14905]
Step 2 of 2: phosphoribosylamine--glycine ligase (EC 6.3.4.13). Genes: purD (DDZ15_04845, A0A316TSN0)
  5-phospho-beta-D-ribosylamine + glycine + ATP = N(1)-(5-phospho-beta-D-ribosyl)glycinamide + ADP + phosphate + H(+) [RHEA:17453]

Sub-pathway: N(2)-formyl-N(1)-(5-phospho-D-ribosyl)glycinamide from N(1)-(5-phospho-D-ribosyl)glycinamide (10-formyl THF route)
Step 1 of 1: phosphoribosylglycinamide formyltransferase 1 (EC 2.1.2.2). Genes: purN (DDZ15_15680, A0A316TKT4)
  N(1)-(5-phospho-beta-D-ribosyl)glycinamide + (6R)-10-formyltetrahydrofolate = N(2)-formyl-N(1)-(5-phospho-beta-D-ribosyl)glycinamide + (6S)-5,6,7,8-tetrahydrofolate + H(+) [RHEA:15053]

Sub-pathway: 5-amino-1-(5-phospho-D-ribosyl)imidazole from N(2)-formyl-N(1)-(5-phospho-D-ribosyl)glycinamide
Step 1 of 2: phosphoribosylformylglycinamidine synthase (EC 6.3.5.3). Genes: purS (DDZ15_13255, A0A316TLW4), purL (DDZ15_14385, A0A316TM44)
  N(2)-formyl-N(1)-(5-phospho-beta-D-ribosyl)glycinamide + L-glutamine + ATP + H2O = 2-formamido-N(1)-(5-O-phospho-beta-D-ribosyl)acetamidine + L-glutamate + ADP + phosphate + H(+) [RHEA:17129]
Step 1 of 2: phosphoribosylformylglycinamidine synthase (EC 6.3.5.3); glutaminase (EC 3.5.1.2). Genes: purQ (DDZ15_13245, A0A316TRB0)
  N(2)-formyl-N(1)-(5-phospho-beta-D-ribosyl)glycinamide + L-glutamine + ATP + H2O = 2-formamido-N(1)-(5-O-phospho-beta-D-ribosyl)acetamidine + L-glutamate + ADP + phosphate + H(+) [RHEA:17129]
  L-glutamine + H2O = L-glutamate + NH4(+) [RHEA:15889]
Step 2 of 2: phosphoribosylformylglycinamidine cyclo-ligase (EC 6.3.3.1). Genes: purM (DDZ15_12295, A0A316U039)
  2-formamido-N(1)-(5-O-phospho-beta-D-ribosyl)acetamidine + ATP = 5-amino-1-(5-phospho-beta-D-ribosyl)imidazole + ADP + phosphate + H(+) [RHEA:23032]

Sub-pathway: 5-amino-1-(5-phospho-D-ribosyl)imidazole-4-carboxylate from 5-amino-1-(5-phospho-D-ribosyl)imidazole (N5-CAIR route)
Step 1 of 2: 5-(carboxyamino)imidazole ribonucleotide synthase (EC 6.3.4.18). Genes: purK (DDZ15_11235, A0A316TVC5)
  5-amino-1-(5-phospho-beta-D-ribosyl)imidazole + hydrogencarbonate + ATP = 5-carboxyamino-1-(5-phospho-D-ribosyl)imidazole + ADP + phosphate + 2 H(+) [RHEA:19317]
Step 2 of 2: 5-(carboxyamino)imidazole ribonucleotide mutase (EC 5.4.99.18). Genes: purE (DDZ15_08960, A0A316TUC8)
  5-carboxyamino-1-(5-phospho-D-ribosyl)imidazole + H(+) = 5-amino-1-(5-phospho-D-ribosyl)imidazole-4-carboxylate [RHEA:13193]

Sub-pathway: 5-amino-1-(5-phospho-D-ribosyl)imidazole-4-carboxamide from 5-amino-1-(5-phospho-D-ribosyl)imidazole-4-carboxylate
Step 1 of 2: phosphoribosylaminoimidazolesuccinocarboxamide synthase (EC 6.3.2.6). Genes: purC (DDZ15_04425, A0A316TXS6)
  5-amino-1-(5-phospho-D-ribosyl)imidazole-4-carboxylate + L-aspartate + ATP = (2S)-2-[5-amino-1-(5-phospho-beta-D-ribosyl)imidazole-4-carboxamido]succinate + ADP + phosphate + 2 H(+) [RHEA:22628]
Step 2 of 2: adenylosuccinate lyase (EC 4.3.2.2). Genes: DDZ15_10460 (A0A316TV26)
  N(6)-(1,2-dicarboxyethyl)-AMP = fumarate + AMP [RHEA:16853]
  (2S)-2-[5-amino-1-(5-phospho-beta-D-ribosyl)imidazole-4-carboxamido]succinate = 5-amino-1-(5-phospho-beta-D-ribosyl)imidazole-4-carboxamide + fumarate [RHEA:23920]

Sub-pathway: formate from 10-formyl-5,6,7,8-tetrahydrofolate
Step 1 of 1: formyltetrahydrofolate deformylase (EC 3.5.1.10). Genes: purU (DDZ15_02295, A0A316TVL2)
  (6R)-10-formyltetrahydrofolate + H2O = (6S)-5,6,7,8-tetrahydrofolate + formate + H(+) [RHEA:19833]
